Gut microbiome atlas model msp_0796: Valine, leucine and isoleucine biosynthesis
Organism: unclassified Clostridiales 4 (metagenomic species pangenome msp_0796)
12 reactions.
The model file names no subsystems; reactions are grouped by the subsystem or pathway that their identifiers have in BiGG, VMH, KEGG or MetaCyc, so a group may be only a fragment of its pathway.

1. rxn00735, EC 1.1.1.85
   NADH + CO2 + 2-Oxobutyrate <-> NAD + D-erythro-3-Methylmalate  (cytosol)

2. rxn02751
   H2O + Citraconate <-> D-erythro-3-Methylmalate  (cytosol)

3. 3-Carboxy-3-hydroxy-4-methylpentanoate 3-methyl-2-oxobutanoate-lyase (rxn00902), EC 2.3.3.13, 4.1.3.12
   H2O + Acetyl-CoA + 3-Methyl-2-oxobutanoate -> CoA + H+ + 2-Isopropylmalate  (cytosol)

4. 2-Isopropylmalate hydro-lyase (rxn02789), EC 4.2.1.33
   2-Isopropylmalate <-> H2O + 2-Isopropylmaleate  (cytosol)

5. 3-Isopropylmalate hydro-lyase (rxn02811), EC 4.2.1.33
   3-Isopropylmalate <-> H2O + 2-Isopropylmaleate  (cytosol)

6. (R)-2-Methylmalate hydro-lyase (rxn02749), EC 4.2.1.35
   D-Citramalate <-> H2O + Citraconate  (cytosol)

7. 3-Isopropylmalate:NAD+ oxidoreductase (rxn03062), EC 1.1.1.85
   NAD + 3-Isopropylmalate <-> NADH + H+ + 2-isopropyl-3-oxosuccinate  (cytosol)

8. (R)-2,3-Dihydroxy-3-methylbutanoate:NADP+ oxidoreductase (rxn03068), EC 1.1.1.86
   NADPH + H+ + 2-Oxo-3-hydroxyisovalerate -> NADP + 2,3-Dihydroxy-isovalerate  (cytosol)

9. 2-aceto-2-hydroxybutanoate synthase (rxn08043), EC 4.1.3.18
   Pyruvate + H+ + 2-Oxobutyrate -> CO2 + 2-Aceto-2-hydroxybutanoate  (cytosol)

10. (S)-2-Aceto-2-hydroxybutanoate:NADP+ oxidoreductase (isomerizing) (rxn03436), EC 1.1.1.86, 5.4.99.3
   2-Aceto-2-hydroxybutanoate <-> (R)-3-Hydroxy-3-methyl-2-oxopentanoate  (cytosol)

11. (R)-2,3-Dihydroxy-3-methylpentanoate:NADP+ oxidoreductase (rxn03435), EC 1.1.1.86
   NADPH + H+ + (R)-3-Hydroxy-3-methyl-2-oxopentanoate -> NADP + 2,3-Dihydroxy-3-methylvalerate  (cytosol)

12. (R)-2,3-Dihydroxy-3-methylpentanoate hydro-lyase (rxn03437), EC 4.2.1.9
   2,3-Dihydroxy-3-methylvalerate -> H2O + 3MOP  (cytosol)